One subsystem of Photobacterium_phosphoreum_MAG_01_testmultiplegenomes (TheMEMOLab/SalmonMicrobialGenomeAtlas_SMGA), a genome-scale metabolic model of Photobacterium phosphoreum: 3 reactions and 2 genes.
The model file names no subsystems; reactions are grouped by the subsystem or pathway that their identifiers have in BiGG, VMH, KEGG or MetaCyc, so a group may be only a fragment of its pathway.

1. sn Glycerol 3 phosphate NAD plus 2 oxidoreductase, EC 1.1.1.8, 1.1.1.94
   NAD+ + Glycerol 3-phosphate <=> H+ + NADH + Dihydroxyacetone phosphate  (cytosol)
   Genes: Photobacterium_phosphoreum_MAG_01__testmultiplegenomes.RAST.CDS.169

2. sn Glycerol 3 phosphate NADP plus 2 oxidoreductase, EC 1.1.1.94
   NADP+ + Glycerol 3-phosphate <=> H+ + NADPH + Dihydroxyacetone phosphate  (cytosol)
   Genes: Photobacterium_phosphoreum_MAG_01__testmultiplegenomes.RAST.CDS.169

3. sn Glycerol 3 phosphate acceptor 2 oxidoreductase, EC 1.1.5.3, 1.1.99.5
   H+ + FAD + Glycerol 3-phosphate <=> FADH2 + Dihydroxyacetone phosphate  (cytosol)
   Genes: Photobacterium_phosphoreum_MAG_01__testmultiplegenomes.RAST.CDS.100

Subsystem: Glycerophospholipid metabolism